UDP-N-acetyl-alpha-D-glucosamine biosynthesis in Micromonospora eburnea

Class: Nucleotide-sugar biosynthesis. Proteins placed by automatic annotation (unreviewed entries).

Sub-pathway: UDP-N-acetyl-alpha-D-glucosamine from N-acetyl-alpha-D-glucosamine 1-phosphate
Step 1 of 1: UDP-N-acetylglucosamine diphosphorylase (EC 2.7.7.23); glucosamine-1-phosphate N-acetyltransferase (EC 2.3.1.157). Genes: glmU (GA0070604_0668, A0A1C6TT22)
  N-acetyl-alpha-D-glucosamine 1-phosphate + UTP + H(+) = UDP-N-acetyl-alpha-D-glucosamine + diphosphate [RHEA:13509]
  alpha-D-glucosamine 1-phosphate + acetyl-CoA = N-acetyl-alpha-D-glucosamine 1-phosphate + CoA + H(+) [RHEA:13725]
